RNA polymerase in Porphyromonas gingivalis W83

Genome GCF_000007585.1 (Bacteroidota); 6 of 16 orthologous groups present.

- RpoA, DNA-directed RNA polymerase, alpha subunit/40 kD subunit (COG0202): PG_RS08415 (WP_004583572.1, 330 aa)
- RpoB, DNA-directed RNA polymerase, beta subunit/140 kD subunit (COG0085): PG_RS01755 (WP_005873809.1, 1269 aa)
- RpoC, DNA-directed RNA polymerase, beta' subunit/160 kD subunit (COG0086): PG_RS01760 (WP_005873811.1, 1433 aa)
- RpoD, DNA-directed RNA polymerase, sigma subunit (sigma70/sigma32) (COG0568): PG_RS02635 (WP_004585131.1, 287 aa)
- RpoE, DNA-directed RNA polymerase specialized sigma subunit, sigma24 family (COG1595): PG_RS00750 (WP_004583806.1, 193 aa), PG_RS00975 (WP_004583858.1, 166 aa), PG_RS04350 (WP_230456105.1, 192 aa), PG_RS05805 (WP_005873412.1, 188 aa), PG_RS07300 (WP_005875120.1, 180 aa), PG_RS08055 (WP_004583457.1, 167 aa)
- RpoN, DNA-directed RNA polymerase specialized sigma subunit, sigma54 homolog (COG1508): PG_RS04885 (WP_005873663.1, 485 aa)
Not found in this genome: RpoE (COG3343), RpoEps (COG5503), RpoF (COG1460), RpoZ (COG1758), FliA (COG1191), RPB5 (COG2012), RPB7 (COG1095), RPB9 (COG1594), RPB11 (COG1761), RPC10 (COG1996)
